DTMP biosynthesis via salvage pathway in Mesorhizobium temperatum

Class: Pyrimidine metabolism. Proteins placed by automatic annotation (unreviewed entries).

Sub-pathway: dTMP from thymine
Step 1 of 2: thymidine phosphorylase (EC 2.4.2.4); pyrimidine-nucleoside phosphorylase (EC 2.4.2.2). Genes: deoA (CIT26_08235, A0A271LQJ6)
  thymidine + phosphate = 2-deoxy-alpha-D-ribose 1-phosphate + thymine [RHEA:16037]
